Organism: Aphanomyces invadans. Proteins placed by automatic annotation (unreviewed entries).

Sub-pathway: phosphatidylglycerol from CDP-diacylglycerol
Step 1 of 2: CDP-diacylglycerol--glycerol-3-phosphate 1-phosphatidyltransferase (EC 2.7.8.5). Genes: DYB32_003941 (A0A3R7D1X9)
  a CDP-1,2-diacyl-sn-glycerol + sn-glycerol 3-phosphate = a 1,2-diacyl-sn-glycero-3-phospho-(1'-sn-glycero-3'-phosphate) + CMP + H(+) [RHEA:12593]

Pathway: phosphatidylglycerol biosynthesis (phospholipid metabolism) in Aphanomyces invadans.
